# Lipoic acid metabolism - Acinetobacter soli
KEGG pathway asol00785
Organism: Acinetobacter soli (Prokaryotes > Bacteria > other Gammaproteobacteria > Acinetobacter)
Genes are placed on KEGG's reference pathway by orthology. The organism may not use every step.
Class: Metabolism > Metabolism of cofactors and vitamins

## Pyruvate oxidation, pyruvate => acetyl-CoA (module M00307, complete in this genome)
1. Pyruvate + Thiamin diphosphate => 2-(alpha-Hydroxyethyl)thiamine diphosphate. Pyruvate + Thiamin diphosphate <=> 2-(alpha-Hydroxyethyl)thiamine diphosphate + CO2 (R00014, EC 1.2.4.1). Catalysed by pyruvate dehydrogenase E1 component: BEN76_12305.
2. 2-(alpha-Hydroxyethyl)thiamine diphosphate + Enzyme N6-(lipoyl)lysine <=> [Dihydrolipoyllysine-residue acetyltransferase] S-acetyldihydrolipoyllysine + Thiamin diphosphate (R03270, EC 1.2.4.1). Catalysed by pyruvate dehydrogenase E1 component: BEN76_12305.
3. [Dihydrolipoyllysine-residue acetyltransferase] S-acetyldihydrolipoyllysine => Acetyl-CoA + Enzyme N6-(dihydrolipoyl)lysine. Acetyl-CoA + Enzyme N6-(dihydrolipoyl)lysine <=> CoA + [Dihydrolipoyllysine-residue acetyltransferase] S-acetyldihydrolipoyllysine (R02569, EC 2.3.1.12). Catalysed by pyruvate dehydrogenase E2 component (dihydrolipoyllysine-residue acetyltransferase): BEN76_06225, BEN76_12300.
- Alternative to steps 1-3: Pyruvate => Acetyl-CoA. Pyruvate + CoA + NAD+ <=> Acetyl-CoA + CO2 + NADH + H+ (R00209, EC 1.2.1.104). Catalysed by pyruvate dehydrogenase E1 component: BEN76_12305; dihydrolipoyl dehydrogenase: BEN76_06220, BEN76_00665, BEN76_10815; pyruvate dehydrogenase E2 component (dihydrolipoyllysine-residue acetyltransferase): BEN76_06225, BEN76_12300.
4. Enzyme N6-(dihydrolipoyl)lysine <=> Enzyme N6-(lipoyl)lysine. Enzyme N6-(dihydrolipoyl)lysine + NAD+ <=> Enzyme N6-(lipoyl)lysine + NADH + H+ (R07618, EC 1.8.1.4). Catalysed by dihydrolipoyl dehydrogenase: BEN76_06220, BEN76_00665, BEN76_10815.

## Lipoic acid biosynthesis, plants and bacteria, octanoyl-ACP => dihydrolipoyl-E2/H (module M00881, complete in this genome)
1. Octanoyl-[acp] => [Lipoyl-carrier protein E2]-N6-octanoyl-L-lysine. Octanoyl-[acp] + Lipoyl-carrier protein E2 <=> [Lipoyl-carrier protein E2]-N6-octanoyl-L-lysine + Acyl-carrier protein (R12427, EC 2.3.1.181). Catalysed by lipoyl(octanoyl) transferase: BEN76_00430.
2. [Lipoyl-carrier protein E2]-N6-octanoyl-L-lysine => Enzyme N6-(dihydrolipoyl)lysine. [Lipoyl-carrier protein E2]-N6-octanoyl-L-lysine + [Fe-S] cluster scaffold protein carrying a [4Fe-4S]2+ cluster + 2 S-Adenosyl-L-methionine + 2 Reduced [2Fe-2S] ferredoxin + 8 H+ <=> Enzyme N6-(dihydrolipoyl)lysine + [Fe-S] cluster scaffold protein + 2 Hydrogen sulfide + 4 Fe2+ + 2 L-Methionine + 2 5'-Deoxyadenosine + 2 Oxidized [2Fe-2S] ferredoxin (R12423, EC 2.8.1.8). Catalysed by lipoyl synthase: BEN76_06240, BEN76_03460.
3. From the substrate of step 1: Octanoyl-[acp] => [Glycine cleavage system H]-N6-octanoyl-L-lysine. Octanoyl-[acp] + Glycine cleavage system H <=> [Glycine cleavage system H]-N6-octanoyl-L-lysine + Acyl-carrier protein (R12428, EC 2.3.1.181). Catalysed by lipoyl(octanoyl) transferase: BEN76_00430.
4. [Glycine cleavage system H]-N6-octanoyl-L-lysine => Dihydrolipoylprotein. [Glycine cleavage system H]-N6-octanoyl-L-lysine + [Fe-S] cluster scaffold protein carrying a [4Fe-4S]2+ cluster + 2 S-Adenosyl-L-methionine + 2 Reduced [2Fe-2S] ferredoxin + 8 H+ <=> Dihydrolipoylprotein + [Fe-S] cluster scaffold protein + 2 Hydrogen sulfide + 4 Fe2+ + 2 L-Methionine + 2 5'-Deoxyadenosine + 2 Oxidized [2Fe-2S] ferredoxin (R12424, EC 2.8.1.8). Catalysed by lipoyl synthase: BEN76_06240, BEN76_03460.

## Further reactions
- Dihydrolipoylprotein <=> Lipoylprotein. Dihydrolipoylprotein + NAD+ <=> Lipoylprotein + NADH + H+ (R03815, EC 1.8.1.4). Catalysed by dihydrolipoyl dehydrogenase: BEN76_06220, BEN76_00665, BEN76_10815.
- 2-Oxoglutarate + Thiamin diphosphate => 3-Carboxy-1-hydroxypropyl-ThPP. 2-Oxoglutarate + Thiamin diphosphate <=> 3-Carboxy-1-hydroxypropyl-ThPP + CO2 (R00621, EC 1.2.4.2). Catalysed by 2-oxoglutarate dehydrogenase E1 component: BEN76_00655.
- 3-Carboxy-1-hydroxypropyl-ThPP + Enzyme N6-(lipoyl)lysine <=> [Dihydrolipoyllysine-residue succinyltransferase] S-succinyldihydrolipoyllysine + Thiamin diphosphate (R03316, EC 1.2.4.2). Catalysed by 2-oxoglutarate dehydrogenase E1 component: BEN76_00655.
- [Dihydrolipoyllysine-residue succinyltransferase] S-glutaryldihydrolipoyllysine => Enzyme N6-(dihydrolipoyl)lysine + Glutaryl-CoA. Glutaryl-CoA + Enzyme N6-(dihydrolipoyl)lysine <=> CoA + [Dihydrolipoyllysine-residue succinyltransferase] S-glutaryldihydrolipoyllysine (R02571, EC 2.3.1.61). Catalysed by 2-oxoglutarate dehydrogenase E2 component (dihydrolipoamide succinyltransferase): BEN76_00660.
- [Dihydrolipoyllysine-residue succinyltransferase] S-succinyldihydrolipoyllysine => Succinyl-CoA + Enzyme N6-(dihydrolipoyl)lysine. Succinyl-CoA + Enzyme N6-(dihydrolipoyl)lysine <=> CoA + [Dihydrolipoyllysine-residue succinyltransferase] S-succinyldihydrolipoyllysine (R02570, EC 2.3.1.61). Catalysed by 2-oxoglutarate dehydrogenase E2 component (dihydrolipoamide succinyltransferase): BEN76_00660.

## Other genes on the map
- BEN76_05445: glycine cleavage system protein H [K02437]

## Modules complete in this genome
- Pyruvate oxidation, pyruvate => acetyl-CoA (M00307)
- Lipoic acid biosynthesis, plants and bacteria, octanoyl-ACP => dihydrolipoyl-E2/H (M00881)
